# Vitamin B6 metabolism - Psychrobacillus glaciei
KEGG pathway psyo00750
Organism: Psychrobacillus glaciei (Prokaryotes > Bacteria > Bacilli > Psychrobacillus)
The steps and any description are KEGG's general ones. This genome's genes are matched to them by orthology.
Class: Metabolism > Metabolism of cofactors and vitamins

[Reactions]
* 2-Oxo-3-hydroxy-4-phosphobutanoate <=> O-Phospho-4-hydroxy-L-threonine. O-Phospho-4-hydroxy-L-threonine + 2-Oxoglutarate <=> 2-Oxo-3-hydroxy-4-phosphobutanoate + L-Glutamate (R05085, EC 2.6.1.52). Catalysed by phosphoserine aminotransferase: PB01_09850.
* D-Ribose 5-phosphate + D-Glyceraldehyde 3-phosphate + L-Glutamine => Pyridoxal phosphate. D-Ribose 5-phosphate + D-Glyceraldehyde 3-phosphate + L-Glutamine <=> Pyridoxal phosphate + L-Glutamate + 3 H2O + Orthophosphate (R10089, EC 4.3.3.6). Catalysed by pyridoxal 5'-phosphate synthase pdxS subunit: PB01_00075; pyridoxal 5'-phosphate synthase pdxT subunit: pdxT (PB01_00080).
* O-Phospho-4-hydroxy-L-threonine => 4-Hydroxy-L-threonine. O-Phospho-4-hydroxy-L-threonine + H2O <=> 4-Hydroxy-L-threonine + Orthophosphate (R05086, EC 4.2.3.1). Catalysed by threonine synthase: PB01_18190.
* Pyridoxal => Pyridoxal phosphate. ATP + Pyridoxal <=> ADP + Pyridoxal phosphate (R00174, EC 2.7.1.35). Catalysed by pyridoxine kinase: thiD (PB01_03060).
* Pyridoxine => Pyridoxine phosphate. ATP + Pyridoxine <=> ADP + Pyridoxine phosphate (R01909, EC 2.7.1.35). Catalysed by pyridoxine kinase: thiD.
* Pyridoxamine => Pyridoxamine phosphate. ATP + Pyridoxamine <=> ADP + Pyridoxamine phosphate (R02493, EC 2.7.1.35). Catalysed by pyridoxine kinase: thiD.

[Modules complete in this genome]
* Pyridoxal phosphate biosynthesis, R5P + glyceraldehyde-3P + glutamine => pyridoxal-P (M00916)
